Organism: Solidesulfovibrio fructosivorans JJ]. Proteins placed by automatic annotation (unreviewed entries).

Sub-pathway: UDP-alpha-D-glucuronate from UDP-alpha-D-glucose
Step 1 of 1: UDP-glucose 6-dehydrogenase (EC 1.1.1.22). Genes: DesfrDRAFT_1930 (E1JWD1)
  UDP-alpha-D-glucose + 2 NAD(+) + H2O = UDP-alpha-D-glucuronate + 2 NADH + 3 H(+) [RHEA:23596]

Pathway: UDP-alpha-D-glucuronate biosynthesis (nucleotide-sugar biosynthesis) in Solidesulfovibrio fructosivorans JJ].
